# Non-homologous end-joining - Leishmania braziliensis
KEGG pathway lbz03450
Organism: Leishmania braziliensis (Eukaryotes > Protists > Euglenozoa > Kinetoplasts)
Derived from the reference map by orthology, which does not show that the pathway is active here.
Class: Genetic Information Processing > Replication and repair

Genes
* LBRM_29_1130: putative KU70 protein [K10884]
* LBRM_30_0380: putative KU80 protein [K10885]
* LBRM_28_0550: RAD50 DNA repair-like protein [K10866; EC 3.6.-.-]
* LBRM_27_2030: putative endo/exonuclease Mre11 [K10865]
* LBRM_27_0270: putative flap endonuclease-1 (FEN-1) [K04799; EC 3.1.-.-]
